# Sphingolipid metabolism - Lachnoclostridium sp. YL32
KEGG pathway lacy00600
Organism: Lachnoclostridium sp. YL32 (Prokaryotes > Bacteria > Clostridia > Lachnoclostridium)
Projected from a reference pathway through KEGG orthologs, so not all of it need apply to this organism.
Class: Metabolism > Lipid metabolism

[Reactions]
* Digalactosylceramide => Galactosylceramide. Digalactosylceramide + H2O <=> Galactosylceramide + D-Galactose (R04019, EC 3.2.1.22). Catalysed by alpha-galactosidase: A4V08_23945, A4V08_30265, A4V08_30930, A4V08_35060.
* Lactosylceramide => Glucosylceramide. Lactosylceramide + H2O <=> Glucosylceramide + D-Galactose (R03355, EC 3.2.1.23). Catalysed by beta-galactosidase: A4V08_02125, A4V08_02510, A4V08_03830, A4V08_16565, A4V08_18290, A4V08_20390, A4V08_28625, A4V08_29015.
* alpha-D-Galactosyl-(1->4)-beta-D-galactosyl-(1->4)-beta-D-glucosyl-(1<->1)-ceramide => Lactosylceramide. alpha-D-Galactosyl-(1->4)-beta-D-galactosyl-(1->4)-beta-D-glucosyl-(1<->1)-ceramide + H2O <=> D-Galactose + Lactosylceramide (R03618, EC 3.2.1.22). Catalysed by alpha-galactosidase: A4V08_23945, A4V08_30265, A4V08_30930, A4V08_35060.
